MapMan bin: Protein modification > phosphorylation > protein serine/threonine phosphatase superfamily > PPP Fe-Zn-dependent phosphatase families > PP6-class phosphatase
Species: Solanum tuberosum
Database: MapMan bin assignment (PLAZA 5.0)
Identifier: 18.4.25.1.5
Parent bin: Protein modification > phosphorylation > protein serine/threonine phosphatase superfamily > PPP Fe-Zn-dependent phosphatase families

Genes assigned to this bin (1):
- LOC102605875 (phytochrome-associated serine/threonine-protein phosphatase 3-like)
